One subsystem of EMBL GEMs Flavobacterium branchiophilum FL 15, a genome-scale metabolic model of Flavobacterium branchiophilum FL 15: 3 reactions and 1 gene.
The model file names no subsystems; reactions are grouped by the subsystem or pathway that their identifiers have in BiGG, VMH, KEGG or MetaCyc, so a group may be only a fragment of its pathway.

- UTP + R Mevalonate -> H+ + UDP + R 5 Phosphomevalonate in the cytosol. Mevalonate kinase  utp (EC 2.7.1.36), no gene assigned.
- ATP + R 5 Phosphomevalonate -> ADP + R 5 Diphosphomevalonate in the cytosol. Phosphomevalonate kinase (EC 2.7.4.2), no gene assigned.
- ATP + R 5 Diphosphomevalonate -> ADP + CO2 + Isopentenyl diphosphate + Phosphate in the cytosol. Diphosphomevalonate decarboxylase (EC 4.1.1.33), encoded by WP_014084708.1.

Subsystem: Sterol Biosynthesis